A KEGG organism pathway
Organism: Sphingomonas lutea (Prokaryotes > Bacteria > Alphaproteobacteria > Sphingomonas)
Genes are placed on KEGG's reference pathway by orthology. The organism may not use every step.
Only part of this genome's gene assignments is listed here.

## Reaction sequence 1
(1) GTP => (8S)-3',8-Cyclo-7,8-dihydroguanosine 5'-triphosphate. GTP + S-Adenosyl-L-methionine + Reduced acceptor <=> (8S)-3',8-Cyclo-7,8-dihydroguanosine 5'-triphosphate + 5'-Deoxyadenosine + L-Methionine + Acceptor (R09394, EC 4.1.99.22). Catalysed by GTP 3',8-cyclase: moaA (H9L13_09520).
(2) (8S)-3',8-Cyclo-7,8-dihydroguanosine 5'-triphosphate => Precursor Z. (8S)-3',8-Cyclo-7,8-dihydroguanosine 5'-triphosphate + H2O <=> Precursor Z + Diphosphate (R11372, EC 4.6.1.17). Catalysed by cyclic pyranopterin monophosphate synthase: moaC (H9L13_09445).
(3) Precursor Z => Molybdopterin. Precursor Z + 2 Thiocarboxy-[sulfur-carrier protein] <=> Molybdopterin + 2 Sulfur-carrier protein (R09395, EC 2.8.1.12). Catalysed by molybdopterin synthase catalytic subunit: H9L13_09435.
(4) Molybdopterin => Adenylated molybdopterin. ATP + Molybdopterin <=> Diphosphate + Adenylated molybdopterin (R09726, EC 2.7.7.75). Catalysed by molybdopterin adenylyltransferase: moaB (H9L13_09440).
(5) Adenylated molybdopterin => Molybdoenzyme molybdenum cofactor. Adenylated molybdopterin + Molybdate <=> Molybdoenzyme molybdenum cofactor + AMP + H2O (R09735, EC 2.10.1.1). Catalysed by molybdopterin molybdotransferase: H9L13_09450.

## Reaction sequence 2 (genes listed for only part of it)
(1) GTP => Formamidopyrimidine nucleoside triphosphate. GTP + H2O <=> Formamidopyrimidine nucleoside triphosphate (R00428, EC 3.5.4.16). Catalysed by GTP cyclohydrolase IA: folE (H9L13_05325).
(2) Formamidopyrimidine nucleoside triphosphate => 2,5-Diaminopyrimidine nucleoside triphosphate. Formamidopyrimidine nucleoside triphosphate + H2O <=> 2,5-Diaminopyrimidine nucleoside triphosphate + Formate (R05046, EC 3.5.4.16). Catalysed by GTP cyclohydrolase IA: folE.
(3) 2,5-Diaminopyrimidine nucleoside triphosphate <=> 2,5-Diamino-6-(5'-triphosphoryl-3',4'-trihydroxy-2'-oxopentyl)-amino-4-oxopyrimidine (R05048, EC 3.5.4.16). Catalysed by GTP cyclohydrolase IA: folE.
(4) 2,5-Diamino-6-(5'-triphosphoryl-3',4'-trihydroxy-2'-oxopentyl)-amino-4-oxopyrimidine => 7,8-Dihydroneopterin 3'-triphosphate. 7,8-Dihydroneopterin 3'-triphosphate + H2O <=> 2,5-Diamino-6-(5'-triphosphoryl-3',4'-trihydroxy-2'-oxopentyl)-amino-4-oxopyrimidine (R04639, EC 3.5.4.16). Catalysed by GTP cyclohydrolase IA: folE.
(5) 7,8-Dihydroneopterin 3'-triphosphate => Dihydroneopterin phosphate. Reaction R04638.
(6) Dihydroneopterin phosphate => 7,8-Dihydroneopterin. Reaction R04621.
(7) 7,8-Dihydroneopterin => 6-(Hydroxymethyl)-7,8-dihydropterin. 7,8-Dihydroneopterin <=> Glycolaldehyde + 6-(Hydroxymethyl)-7,8-dihydropterin (R03504, EC 4.1.2.25). Catalysed by 7,8-dihydroneopterin aldolase/epimerase/oxygenase: H9L13_05890.
(8) 6-(Hydroxymethyl)-7,8-dihydropterin => 6-Hydroxymethyl-7,8-dihydropterin diphosphate. ATP + 6-(Hydroxymethyl)-7,8-dihydropterin <=> AMP + 6-Hydroxymethyl-7,8-dihydropterin diphosphate (R03503, EC 2.7.6.3). Catalysed by 2-amino-4-hydroxy-6-hydroxymethyldihydropteridine diphosphokinase: folK (H9L13_09180).
(9) From the product of step 7: 6-(Hydroxymethyl)-7,8-dihydropterin => Dihydropteroate. 6-(Hydroxymethyl)-7,8-dihydropterin + 4-Aminobenzoate <=> Dihydropteroate + H2O (R03066, EC 2.5.1.15). Catalysed by dihydropteroate synthase: folP (H9L13_09295).
(10) From the product of step 8: 6-Hydroxymethyl-7,8-dihydropterin diphosphate => Dihydropteroate. 6-Hydroxymethyl-7,8-dihydropterin diphosphate + 4-Aminobenzoate <=> Diphosphate + Dihydropteroate (R03067, EC 2.5.1.15). Catalysed by dihydropteroate synthase: folP.
(11) Dihydropteroate => Dihydrofolate. ATP + Dihydropteroate + L-Glutamate <=> ADP + Orthophosphate + Dihydrofolate (R02237, EC 6.3.2.12, 6.3.2.17). Catalysed by dihydrofolate synthase / folylpolyglutamate synthase: H9L13_10455.
(12) Dihydrofolate <=> Tetrahydrofolate. Tetrahydrofolate + NAD+ <=> Dihydrofolate + NADH + H+ (R00936, EC 1.5.1.3). Catalysed by dihydrofolate reductase: H9L13_11480. Alternatively: Tetrahydrofolate + NADP+ <=> Dihydrofolate + NADPH + H+ (R00939, EC 1.5.1.3). Catalysed by dihydrofolate reductase: H9L13_11480.

## Reaction sequence 3 (genes listed for only part of it)
(1) GTP => Formamidopyrimidine nucleoside triphosphate. Reaction R00428 (folE), as in step 1 of reaction sequence 2.
(2) Formamidopyrimidine nucleoside triphosphate => 2,5-Diaminopyrimidine nucleoside triphosphate. Reaction R05046 (folE), as in step 2 of reaction sequence 2.
(3) 2,5-Diaminopyrimidine nucleoside triphosphate => 2,5-Diamino-6-(5'-triphosphoryl-3',4'-trihydroxy-2'-oxopentyl)-amino-4-oxopyrimidine. Reaction R05048 (folE), as in step 3 of reaction sequence 2.
(4) 2,5-Diamino-6-(5'-triphosphoryl-3',4'-trihydroxy-2'-oxopentyl)-amino-4-oxopyrimidine => 7,8-Dihydroneopterin 3'-triphosphate. Reaction R04639 (folE), as in step 4 of reaction sequence 2.
(5) 7,8-Dihydroneopterin 3'-triphosphate => 6-Carboxy-5,6,7,8-tetrahydropterin. Reaction R09959.
(6) 6-Carboxy-5,6,7,8-tetrahydropterin => 7-Carboxy-7-carbaguanine. 6-Carboxy-5,6,7,8-tetrahydropterin <=> 7-Carboxy-7-carbaguanine + Ammonia (R10002, EC 4.3.99.3). Catalysed by 7-carboxy-7-deazaguanine synthase: queE (H9L13_08935).
(7) 7-Carboxy-7-carbaguanine => 7-Cyano-7-carbaguanine. 2 ATP + Ammonia + 7-Carboxy-7-carbaguanine <=> 2 AMP + 2 Diphosphate + 7-Cyano-7-carbaguanine (R09978, EC 6.3.4.20). Catalysed by 7-cyano-7-deazaguanine synthase: queC (H9L13_09735).
(8) 7-Cyano-7-carbaguanine => 7-Aminomethyl-7-carbaguanine. 7-Aminomethyl-7-carbaguanine + 2 NADP+ <=> 7-Cyano-7-carbaguanine + 2 NADPH + 2 H+ (R07605, EC 1.7.1.13). Catalysed by 7-cyano-7-deazaguanine reductase: queF (H9L13_04095).

## Further reactions
  GTP => 2,5-Diamino-6-(5-phospho-D-ribosylamino)pyrimidin-4(3H)-one. GTP + 4 H2O <=> Formate + 2,5-Diamino-6-(5-phospho-D-ribosylamino)pyrimidin-4(3H)-one + 2 Orthophosphate (R00425, EC 3.5.4.25). Catalysed by GTP cyclohydrolase II: ribA (H9L13_01435); 3,4-dihydroxy 2-butanone 4-phosphate synthase / GTP cyclohydrolase II: ribB (H9L13_01745).
  7,8-Dihydroneopterin => 7,8-Dihydroxanthopterin. 7,8-Dihydroneopterin + Oxygen <=> 7,8-Dihydroxanthopterin + Formate + Glycolaldehyde (R11037, EC 1.13.11.81). Catalysed by 7,8-dihydroneopterin aldolase/epimerase/oxygenase: H9L13_05890.
  7,8-Dihydroneopterin <=> 7,8-Dihydromonapterin (R11073, EC 5.1.99.8). Catalysed by 7,8-dihydroneopterin aldolase/epimerase/oxygenase: H9L13_05890.
  Dihydrofolate <=> Folate. Dihydrofolate + NAD+ <=> Folate + NADH + H+ (R02235, EC 1.5.1.3). Catalysed by dihydrofolate reductase: H9L13_11480.
  Folate => Tetrahydrofolate. Tetrahydrofolate + 2 NAD+ <=> Folate + 2 NADH + 2 H+ (R00937, EC 1.5.1.3). Catalysed by dihydrofolate reductase: H9L13_11480.
  Tetrahydrofolate <=> THF-L-glutamate. ATP + Tetrahydrofolate + L-Glutamate <=> ADP + Orthophosphate + THF-L-glutamate (R00942, EC 6.3.2.17). Catalysed by dihydrofolate synthase / folylpolyglutamate synthase: H9L13_10455.
  Folate => Tetrahydrofolate. Tetrahydrofolate + 2 NADP+ <=> Folate + 2 NADPH + 2 H+ (R00940, EC 1.5.1.3). Catalysed by dihydrofolate reductase: H9L13_11480.
  Dihydrofolate <=> Folate. Dihydrofolate + NADP+ <=> Folate + NADPH + H+ (R02236, EC 1.5.1.3). Catalysed by dihydrofolate reductase: H9L13_11480.
  Tetrahydrobiopterin => 4a-Hydroxytetrahydrobiopterin. L-Phenylalanine + Tetrahydrobiopterin + Oxygen <=> L-Tyrosine + 4a-Hydroxytetrahydrobiopterin (R07211, EC 1.14.16.1). Catalysed by phenylalanine-4-hydroxylase: H9L13_02195.
  7,8-Dihydrobiopterin => Tetrahydrobiopterin. Tetrahydrobiopterin + NADP+ <=> 7,8-Dihydrobiopterin + NADPH + H+ (R11765, EC 1.5.1.3). Catalysed by dihydrofolate reductase: H9L13_11480.
  Molybdoenzyme molybdenum cofactor => Guanylyl molybdenum cofactor. Molybdoenzyme molybdenum cofactor + GTP <=> Guanylyl molybdenum cofactor + Diphosphate (R11581, EC 2.7.7.77). Catalysed by molybdenum cofactor guanylyltransferase: H9L13_09455.
  THF-polyglutamate <=> THF-polyglutamate. ATP + THF-polyglutamate(n) + L-Glutamate <=> ADP + Orthophosphate + THF-polyglutamate(n+1) (R04241, EC 6.3.2.17). Catalysed by dihydrofolate synthase / folylpolyglutamate synthase: H9L13_10455.

The pathway described above: Folate biosynthesis - Sphingomonas lutea
KEGG pathway slut00790
Class: Metabolism > Metabolism of cofactors and vitamins

## Modules complete in this genome
  Molybdenum cofactor biosynthesis, GTP => molybdenum cofactor (M00880)
